One subsystem of EMBL GEMs Leptospirillum ferrooxidans C2 3, a genome-scale metabolic model of Leptospirillum ferrooxidans C2 3: 12 reactions and 13 genes.
The model file names no subsystems; reactions are grouped by the subsystem or pathway that their identifiers have in BiGG, VMH, KEGG or MetaCyc, so a group may be only a fragment of its pathway.

reaction | equation | compartment | EC | gene rule | PMID
Aspartate kinase | L-Aspartate + ATP <-> 4-Phospho-L-aspartate + ADP | cytosol | 2.7.2.4 | WP_014449307.1 | -
Aspartate-semialdehyde dehydrogenase | L-Aspartate 4-semialdehyde + NADP+ + Phosphate <-> 4-Phospho-L-aspartate + H+ + NADPH | cytosol | 1.2.1.11 | WP_014450628.1 | -
L-allo-threonine dehydrogenase | L-Allo-threonine + NADP+ <-> L-2-Amino-3-oxobutanoate + H+ + NADPH | cytosol | 1.1.1.381 | WP_014449339.1 | -
Diaminopimelate epimerase | LL-2,6-Diaminoheptanedioate <-> Meso-2,6-Diaminoheptanedioate | cytosol | 5.1.1.7 | WP_014448459.1 | -
Diaminopimelate decarboxylase | Meso-2,6-Diaminoheptanedioate + H+ -> CO2 + L-Lysine | cytosol | 4.1.1.20 | WP_014450268.1 | -
Lysine decarboxylase | H+ + L-Lysine -> 1,5-Diaminopentane + CO2 | cytosol | 4.1.1.18 | WP_014449684.1 | -
Homoserine dehydrogenase (NADPH) | L-Homoserine + NADP+ <-> L-Aspartate 4-semialdehyde + H+ + NADPH | cytosol | 1.1.1.3 | WP_014449304.1 | -
Dihydrodipicolinate synthase | L-Aspartate 4-semialdehyde + Pyruvate -> 2,3-Dihydrodipicolinate + H+ + 2 H2O | cytosol | - | WP_041774397.1 | -
Dihydrodipicolinate reductase (NADPH) | 2,3-Dihydrodipicolinate + H+ + NADPH -> NADP+ + 2,3,4,5-Tetrahydrodipicolinate | cytosol | 1.3.1.26 | WP_014450265.1 | -
Homoserine kinase | ATP + L-Homoserine -> ADP + H+ + O-Phospho-L-homoserine | cytosol | 2.7.1.39 | WP_014448869.1 | -
Threonine synthase | H2O + O-Phospho-L-homoserine -> Phosphate + L-Threonine | cytosol | 4.2.3.1 | WP_014449305.1 or WP_014449904.1 | -
Succinyldiaminopimelate transaminase | 2-Oxoglutarate + N-Succinyl-LL-2,6-diaminoheptanedioate <-> L-Glutamate + N-Succinyl-2-L-amino-6-oxoheptanedioate | cytosol | 2.6.1.17 | WP_014448518.1 | -

Genes: WP_014450628.1, WP_014449307.1, WP_014449339.1, WP_014450268.1, WP_014448459.1, WP_014450265.1, WP_041774397.1, WP_014449304.1, WP_014448869.1, WP_014449684.1, WP_014448518.1, WP_014449305.1, WP_014449904.1

Subsystem: Threonine and Lysine Metabolism